FMN biosynthesis in Candidatus Cloacimonas acidaminivorans str. Evry

Class: Cofactor biosynthesis. Proteins placed by automatic annotation (unreviewed entries).

Sub-pathway: FMN from riboflavin (ATP route)
Step 1 of 1: riboflavin kinase (EC 2.7.1.26); FAD synthase (EC 2.7.7.2). Genes: ribF (CLOAM0270, B0VFC5)
  riboflavin + ATP = FMN + ADP + H(+) [RHEA:14357]
  FMN + ATP + H(+) = FAD + diphosphate [RHEA:17237]
